Pathway: Pentose and glucuronate interconversions - Parabacteroides sp. CT06
KEGG pathway parc00040
Organism: Parabacteroides sp. CT06 (Prokaryotes > Bacteria > Bacteroidota > Parabacteroides)
Projected from a reference pathway through KEGG orthologs, so not all of it need apply to this organism.
Class: Metabolism > Carbohydrate metabolism

[Reactions]
* UDP-glucose <=> UDP-glucuronate. UDP-glucose + H2O + 2 NAD+ <=> UDP-glucuronate + 2 NADH + 2 H+ (R00286, EC 1.1.1.22). Catalysed by UDPglucose 6-dehydrogenase: CI960_13540, CI960_02615, CI960_11525, CI960_08200.
* D-Xylulose <=> D-Xylulose 5-phosphate. ATP + D-Xylulose <=> ADP + D-Xylulose 5-phosphate (R01639, EC 2.7.1.17). Catalysed by xylulokinase: CI960_07830.
* D-Glucuronate <=> D-Fructuronate (R01482, EC 5.3.1.12). Catalysed by glucuronate isomerase: CI960_22180.
* D-Mannonate <=> 2-Dehydro-3-deoxy-D-gluconate. D-Mannonate <=> 2-Dehydro-3-deoxy-D-gluconate + H2O (R05606, EC 4.2.1.8). Catalysed by mannonate dehydratase: uxuA (CI960_13155).
* D-Galacturonate <=> D-Tagaturonate (R01983, EC 5.3.1.12). Catalysed by glucuronate isomerase: CI960_22180.
* L-Xylulose <=> L-Xylulose 1-phosphate. ATP + L-Xylulose <=> ADP + L-Xylulose 1-phosphate (R01902, EC 2.7.1.5). Catalysed by rhamnulokinase: CI960_10785.
* L-Xylulose 1-phosphate <=> Glycerone phosphate + Glycolaldehyde (R01785, EC 4.1.2.19). Catalysed by rhamnulose-1-phosphate aldolase: CI960_10770.
* D-Xylose <=> D-Xylulose (R01432, EC 5.3.1.5). Catalysed by xylose isomerase: xylA (CI960_07835).
* D-Xylulose <=> D-Lyxose (R01898, EC 5.3.1.15). Catalysed by D-lyxose ketol-isomerase: CI960_07075.
* D-Ribulose 5-phosphate <=> D-Xylulose 5-phosphate (R01529, EC 5.1.3.1). Catalysed by ribulose-phosphate 3-epimerase: CI960_06155.
* L-Ribulose 5-phosphate <=> L-Xylulose 5-phosphate (R03244, EC 5.1.3.22). Catalysed by L-ribulose-5-phosphate 3-epimerase: CI960_04815, CI960_14620.
